GMP biosynthesis in Streptomyces uncialis

Class: Purine metabolism. Proteins placed by automatic annotation (unreviewed entries).

Sub-pathway: GMP from XMP (L-Gln route)
Step 1 of 1: GMP synthase (glutamine-hydrolyzing) (EC 6.3.5.2). Genes: guaA (AB852_26505, A0A1Q4V256)
  XMP + L-glutamine + ATP + H2O = GMP + L-glutamate + AMP + diphosphate + 2 H(+) [RHEA:11680]
